ABC transporters - Arcanobacterium buesumense
KEGG pathway arca02010
Organism: Arcanobacterium buesumense (Prokaryotes > Bacteria > Actinomycetota > Arcanobacterium)
Genes are placed on KEGG's reference pathway by orthology. The organism may not use every step.
Class: Environmental Information Processing > Membrane transport

Interactions and regulation (reference wiring, genes placed by orthology):
* Key: -> activation, -| inhibition, => induced expression, =| repressed expression, --- binding, -+- dissociation, ..> indirect effect, -/- lost interaction, ... state change.
* Orthophosphate is linked to the complex of HC352_06170 [pstB] + pstA + pstC + pstS (relation type not given)
* Thiamine is linked to the complex of HC352_00750 [thiQ] + HC352_00745 [thiP] + HC352_00740 [thiB] (relation type not given)
* Fe3+ is linked to the complex of HC352_05800 [afuC] + HC352_05805 [afuB] (relation type not given)
* Molybdate is linked to the complex of modB + modA (relation type not given)
* L-Cystine is linked to the complex of HC352_05980 [tcyC] + HC352_05985 [tcyB] + HC352_05990 [tcyA] (relation type not given)
* Maltose/Maltodextrin is linked to ugpC (relation type not given)
* Betaine/Choline/L-Proline is linked to the complex of HC352_05060 [opuA] + HC352_05065 [opuC] (relation type not given)
* Galactose oligosaccharide/Cyclomaltodextrin/Maltodextrin is linked to the complex of ugpC + HC352_01860 [ganQ] + HC352_01855 [ganP] + HC352_01850 [cycB] (relation type not given)
* Melibiose/Raffinose/Isomaltotriose is linked to ugpC (relation type not given)
* Mannitol/D-Sorbitol is linked to ugpC (relation type not given)
* D-Methionine is linked to the complex of HC352_04905 [metN] + HC352_04910 [metI] + HC352_04915 [metQ] (relation type not given)
* Sucrose/Maltose/alpha,alpha-Trehalose is linked to ugpC (relation type not given)
* Glutathione is linked to the complex of HC352_07435 [gsiA] + HC352_07440 [gsiD] + HC352_07445 [gsiC] + HC352_07430 [gsiB] (relation type not given)
* Cellobiose is linked to ugpC (relation type not given)
* Chitobiose is linked to the complex of HC352_00760 [chiG] + HC352_00765 [chiF] + HC352_00770 [chiE] (relation type not given)
* alpha-1,5-L-Arabinobiose/alpha-1,5-L-Arabinotriose/alpha-1,5-L-Arabinotetraose is linked to ugpC (relation type not given)
* Chitobiose is linked to ugpC (relation type not given)
* Manganese is linked to the complex of HC352_05950 [mntA] + HC352_05945 [mntB] + HC352_05955 [mntC] (relation type not given)
* D-Glucose/D-Mannose is linked to ugpC (relation type not given)
* Adenosine/Inosine/Uridine is linked to the complex of HC352_06560 [bmpA] + HC352_06545 [nupC] + HC352_06555 [nupA] + HC352_06550 [nupB] (relation type not given)
* Zinc cation is linked to the complex of HC352_03295 [znuC] + HC352_03290 [znuB] + HC352_03300 [znuA] (relation type not given)
* Zinc cation/Manganese/Fe2+ is linked to the complex of HC352_00710 [troB] + HC352_00720 [troD] + HC352_00715 [troC] + HC352_00705 [troA] (relation type not given)
* Methyl beta-D-galactoside is linked to the complex of HC352_03335 [mglA] + HC352_03340 [mglC] (relation type not given)
* AI-2/D-Ribose/D-Xylose is linked to the complex of HC352_00120 [rbsA] + HC352_00110 [rbsC] + HC352_00115 [rbsB] (relation type not given)
* Biotin is linked to HC352_06215 [bioY] (relation type not given)
* Biotin is linked to the complex of HC352_05935 [ecfT]/HC352_06160 [ecfT] + HC352_06215 [bioY] (relation type not given)

Genes:
* modA (HC352_06425): molybdate ABC transporter substrate-binding protein [K02020]
* modB (HC352_06430): molybdate ABC transporter permease subunit [K02017, K02018; EC 7.3.2.5]
* HC352_05805: solute-binding protein [K02011]
* HC352_05800: ABC transporter ATP-binding protein [K02010; EC 7.2.2.7]
* HC352_00740: thiamine ABC transporter substrate-binding protein [K02064]
* HC352_00745: iron ABC transporter permease [K02063]
* HC352_00750: ABC transporter ATP-binding protein [K02062; EC 7.6.2.15]
* HC352_05065: ABC transporter permease subunit [K05845]
* HC352_05060: ABC transporter ATP-binding protein [K05847; EC 7.6.2.9]
* ugpC (HC352_08110): sn-glycerol-3-phosphate ABC transporter ATP-binding protein UgpC [K10112; EC 7.5.2.-]
* HC352_01850: extracellular solute-binding protein [K15770]
* HC352_01855: ABC transporter permease subunit [K15771]
* HC352_01860: sugar ABC transporter permease [K15772]
* HC352_00770: sugar ABC transporter substrate-binding protein [K17244]
* HC352_00765: sugar ABC transporter permease [K17245]
* HC352_00760: carbohydrate ABC transporter permease [K17246]
* HC352_06560: BMP family ABC transporter substrate-binding protein [K07335]
* HC352_06550: ABC transporter permease [K23535]
* HC352_06545: ABC transporter permease [K23536]
* HC352_06555: ABC transporter ATP-binding protein [K23537]
* HC352_00115: sugar ABC transporter substrate-binding protein [K10439]
* HC352_00110: ABC transporter permease [K10440]
* HC352_00120: sugar ABC transporter ATP-binding protein [K10441; EC 7.5.2.7]
* HC352_03340: galactoside ABC transporter permease [K10541]
* HC352_03335: sugar ABC transporter ATP-binding protein [K10542; EC 7.5.2.11]
* pstS (HC352_06185): phosphate ABC transporter substrate-binding protein PstS [K02040]
* pstC (HC352_06180): phosphate ABC transporter permease subunit PstC [K02037]
* pstA (HC352_06175): phosphate ABC transporter permease PstA [K02038]
* HC352_06170: phosphate ABC transporter ATP-binding protein [K02036; EC 7.3.2.1]
* HC352_05990: transporter substrate-binding domain-containing protein [K02424]
* HC352_05985: amino acid ABC transporter permease [K10009]
* HC352_05980: amino acid ABC transporter ATP-binding protein [K10010; EC 7.4.2.1]
* HC352_04915: ABC transporter [K02073]
* HC352_04910: ABC transporter permease subunit [K02072]
* HC352_04905: ATP-binding cassette domain-containing protein [K02071]
* HC352_07430: ABC transporter family substrate-binding protein [K13889]
* HC352_07445: ABC transporter permease [K13890]
* HC352_07440: ABC transporter permease [K13891]
* HC352_07435: ABC transporter ATP-binding protein [K13892]
* HC352_05955: metal ABC transporter substrate-binding protein [K11601]
* HC352_05945: metal ABC transporter permease [K11602]
* HC352_05950: metal ABC transporter ATP-binding protein [K11603; EC 7.2.2.5]
* HC352_03300: zinc ABC transporter substrate-binding protein [K09815]
* HC352_03290: metal ABC transporter permease [K09816]
* HC352_03295: ABC transporter ATP-binding protein [K09817; EC 7.2.2.20]
* HC352_00705: zinc ABC transporter solute-binding protein [K11707]
* HC352_00715: metal ABC transporter permease [K11708]
* HC352_00720: metal ABC transporter permease [K11709]
* HC352_00710: metal ABC transporter ATP-binding protein [K11710; EC 7.2.2.5]
* HC352_06215: biotin transporter BioY [K03523]
* HC352_05935: energy-coupling factor transporter transmembrane protein EcfT [K16785]
* HC352_06160: energy-coupling factor transporter transmembrane protein EcfT [K16785]
* HC352_06305: ABC transporter permease [K09811]
* ftsE (HC352_06310): cell division ATP-binding protein FtsE [K09812]
* HC352_06150: ABC transporter ATP-binding protein [K14698; EC 7.-.-.-]
* HC352_06145: ABC transporter ATP-binding protein [K14699; EC 7.-.-.-]
* HC352_03420: ABC transporter ATP-binding protein [K18887]
* HC352_03415: ABC transporter ATP-binding protein [K18888]
* cydC (HC352_05240): thiol reductant ABC exporter subunit CydC [K16012]
* cydD (HC352_05235): thiol reductant ABC exporter subunit CydD [K16013]
